One subsystem of EMBL GEMs Mycoplasma genitalium G37 G 37, a genome-scale metabolic model of Mycoplasma genitalium G37 G 37: 3 reactions.
The model file names no subsystems; reactions are grouped by the subsystem or pathway that their identifiers have in BiGG, VMH, KEGG or MetaCyc, so a group may be only a fragment of its pathway.

1. L-alanine transaminase, EC 2.6.1.2
   2-Oxoglutarate + L-Alanine ⇌ L-Glutamate + Pyruvate  (cytosol)

2. E L-alanine-alpha-keto acid aminotransferase, EC 2.6.1.12
   L-Alanine + Oxaloacetate ⇌ L-Aspartate + Pyruvate  (cytosol)

3. Asparagine synthase (glutamine-hydrolysing), EC 6.3.5.4
   L-Aspartate + ATP + L-Glutamine + H2O → AMP + L-Asparagine + L-Glutamate + H+ + Diphosphate  (cytosol)

Subsystem: Alanine and Aspartate Metabolism